Lipoprotein biosynthesis (signal peptide cleavage) in Granulicella pectinivorans

Class: Protein modification. Proteins placed by automatic annotation (unreviewed entries).

Other members. Genes: lspA (SAMN05421771_2912, A0A1I6MLA8)
